Fatty acid biosynthesis (unsaturated) in Ailuropoda melanoleuca
Subsystem of 9646 (GEMsforTrophicLevels), a genome-scale metabolic model of Ailuropoda melanoleuca. It holds 32 reactions and 15 genes.

1. HMR_2305, EC 2.3.1.199
   H+ + malonyl-CoA + oleoyl-CoA → 3-oxo-11-cis-eicosenoyl-CoA + CO2 + CoA  (cytosol)
   Genes: ELOVL1 or ELOVL2 or ELOVL7 or ELOVL5 or ELOVL4 or ELOVL6 or ELOVL3
   Evidence: PMID 10970790

2. HMR_2307, EC 1.1.1.330
   3-oxo-11-cis-eicosenoyl-CoA + H+ + NADPH → 3(S)-hydroxy-11-cis-eicosenoyl-CoA + NADP+  (cytosol)
   Genes: HSD17B12
   Evidence: PMID 10970790

3. HMR_2309, EC 4.2.1.134
   3(S)-hydroxy-11-cis-eicosenoyl-CoA → H2O + trans,cis-2,11-eicosadienoyl-CoA  (cytosol)
   Genes: HACD3 or HACD4 or HACD2 or HIGD2A or HACD1
   Evidence: PMID 10970790

4. HMR_2311, EC 1.3.1.93
   H+ + NADPH + trans,cis-2,11-eicosadienoyl-CoA → (11Z)-eicosenoyl-CoA + NADP+  (cytosol)
   Genes: TECRL or TECR
   Evidence: PMID 10970790

5. HMR_2315, EC 2.3.1.199
   (11Z)-eicosenoyl-CoA + H+ + malonyl-CoA → 3-oxo-13cis-docosenoyl-CoA + CO2 + CoA  (cytosol)
   Genes: ELOVL1 or ELOVL2 or ELOVL7 or ELOVL5 or ELOVL4 or ELOVL6 or ELOVL3
   Evidence: PMID 10970790

6. HMR_2317, EC 1.1.1.330
   3-oxo-13cis-docosenoyl-CoA + H+ + NADPH → 3(S)-hydroxy-13-cis-docosenoyl-CoA + NADP+  (cytosol)
   Genes: HSD17B12
   Evidence: PMID 10970790

7. HMR_2319, EC 4.2.1.134
   3(S)-hydroxy-13-cis-docosenoyl-CoA → H2O + trans,cis-2,13-docosadienoyl-CoA  (cytosol)
   Genes: HACD3 or HACD4 or HACD2 or HIGD2A or HACD1
   Evidence: PMID 10970790

8. HMR_2321, EC 1.3.1.93
   H+ + NADPH + trans,cis-2,13-docosadienoyl-CoA → (13Z)-docosenoyl-CoA + NADP+  (cytosol)
   Genes: TECRL or TECR
   Evidence: PMID 10970790

9. HMR_2324, EC 2.3.1.199
   (13Z)-docosenoyl-CoA + H+ + malonyl-CoA → 3-oxo-cis-15-tetracosaenoyl-CoA + CO2 + CoA  (cytosol)
   Genes: ELOVL1 or ELOVL2 or ELOVL7 or ELOVL5 or ELOVL4 or ELOVL6 or ELOVL3
   Evidence: PMID 10970790

10. HMR_2326, EC 1.1.1.330
   3-oxo-cis-15-tetracosaenoyl-CoA + H+ + NADPH → 3(S)-hydroxy-cis-15-tetracosaenoyl-CoA + NADP+  (cytosol)
   Genes: HSD17B12
   Evidence: PMID 10970790

11. HMR_2328, EC 4.2.1.134
   3(S)-hydroxy-cis-15-tetracosaenoyl-CoA → H2O + trans,cis-2,15-tetracosadienoyl-CoA  (cytosol)
   Genes: HACD3 or HACD4 or HACD2 or HIGD2A or HACD1
   Evidence: PMID 10970790

12. HMR_2330, EC 1.3.1.93
   H+ + NADPH + trans,cis-2,15-tetracosadienoyl-CoA → (15Z)-tetracosenoyl-CoA + NADP+  (cytosol)
   Genes: TECRL or TECR
   Evidence: PMID 10970790

13. Very-Long-Chain 3-Oxoacyl Coenzyme A Synthase (HMR_2332), EC 2.3.1.199
   (15Z)-tetracosenoyl-CoA + H+ + malonyl-CoA → 3-oxo-hexacosenoyl-CoA + CO2 + CoA  (cytosol)
   Genes: ELOVL1 or ELOVL2 or ELOVL7 or ELOVL5 or ELOVL4 or ELOVL6 or ELOVL3
   Evidence: PMID 10970790

14. Very-Long-Chain 3-Oxoacyl Coenzyme A Reductase (HMR_2334), EC 1.1.1.330
   3-oxo-hexacosenoyl-CoA + H+ + NADPH → 3(S)-hydroxy-hexacosenoyl-CoA + NADP+  (cytosol)
   Genes: HSD17B12
   Evidence: PMID 10970790

15. Very-Long-Chain (3R)-3-Hydroxyacyl Coenzyme A Dehydratase (HMR_2336), EC 4.2.1.134
   3(S)-hydroxy-hexacosenoyl-CoA → H2O + trans,cis-2,17-hexacosadienoyl-CoA  (cytosol)
   Genes: HACD3 or HACD4 or HACD2 or HIGD2A or HACD1
   Evidence: PMID 10970790

16. Very-Long-Chain Enoyl Coenzyme A Reductase (HMR_2338), EC 1.3.1.93
   H+ + NADPH + trans,cis-2,17-hexacosadienoyl-CoA → hexacosenoyl-CoA + NADP+  (cytosol)
   Genes: TECRL or TECR
   Evidence: PMID 10970790

17. Very-Long-Chain 3-Oxoacyl Coenzyme A Synthase (HMR_2342), EC 2.3.1.199
   cis-vaccenoyl-CoA + H+ + malonyl-CoA → 3-oxo-13-cis-eicosenoyl-CoA + CO2 + CoA  (cytosol)
   Genes: ELOVL1 or ELOVL2 or ELOVL7 or ELOVL5 or ELOVL4 or ELOVL6 or ELOVL3
   Evidence: PMID 10970790

18. Very-Long-Chain 3-Oxoacyl Coenzyme A Reductase (HMR_2343), EC 1.1.1.330
   3-oxo-13-cis-eicosenoyl-CoA + H+ + NADPH → 3(S)-hydroxy-13-cis-eicosenoyl-CoA + NADP+  (cytosol)
   Genes: HSD17B12
   Evidence: PMID 10970790

19. Very-Long-Chain (3R)-3-Hydroxyacyl Coenzyme A Dehydratase (HMR_2344), EC 4.2.1.134
   3(S)-hydroxy-13-cis-eicosenoyl-CoA → H2O + trans,cis-2,13-eicosadienoyl-CoA  (cytosol)
   Genes: HACD3 or HACD4 or HACD2 or HIGD2A or HACD1
   Evidence: PMID 10970790

20. Very-Long-Chain Enoyl Coenzyme A Reductase (HMR_2345), EC 1.3.1.93
   H+ + NADPH + trans,cis-2,13-eicosadienoyl-CoA → (13Z)-eicosenoyl-CoA + NADP+  (cytosol)
   Genes: TECRL or TECR
   Evidence: PMID 10970790

21. Very-Long-Chain 3-Oxoacyl Coenzyme A Synthase (HMR_2347), EC 2.3.1.199
   (7Z)-octadecenoyl-CoA + H+ + malonyl-CoA → 3-oxo-9-cis-eicosenoyl-CoA + CO2 + CoA  (cytosol)
   Genes: ELOVL1 or ELOVL2 or ELOVL7 or ELOVL5 or ELOVL4 or ELOVL6 or ELOVL3
   Evidence: PMID 10970790

22. Very-Long-Chain 3-Oxoacyl Coenzyme A Reductase (HMR_2348), EC 1.1.1.330
   3-oxo-9-cis-eicosenoyl-CoA + H+ + NADPH → 3(S)-hydroxy-9-cis-eicosenoyl-CoA + NADP+  (cytosol)
   Genes: HSD17B12
   Evidence: PMID 10970790

23. Very-Long-Chain (3R)-3-Hydroxyacyl Coenzyme A Dehydratase (HMR_2349), EC 4.2.1.134
   3(S)-hydroxy-9-cis-eicosenoyl-CoA → H2O + trans,cis-2,9-eicosadienoyl-CoA  (cytosol)
   Genes: HACD3 or HACD4 or HACD2 or HIGD2A or HACD1
   Evidence: PMID 10970790

24. Very-Long-Chain Enoyl Coenzyme A Reductase (HMR_2350), EC 1.3.1.93
   H+ + NADPH + trans,cis-2,9-eicosadienoyl-CoA → 9-eicosenoyl-CoA + NADP+  (cytosol)
   Genes: TECRL or TECR
   Evidence: PMID 10970790

25. Very-Long-Chain 3-Oxoacyl Coenzyme A Synthase (HMR_2353), EC 2.3.1.199
   9-eicosenoyl-CoA + H+ + malonyl-CoA → 3-oxo-11cis-docosenoyl-CoA + CO2 + CoA  (cytosol)
   Genes: ELOVL1 or ELOVL2 or ELOVL7 or ELOVL5 or ELOVL4 or ELOVL6 or ELOVL3
   Evidence: PMID 10970790

26. Very-Long-Chain 3-Oxoacyl Coenzyme A Reductase (HMR_2354), EC 1.1.1.330
   3-oxo-11cis-docosenoyl-CoA + H+ + NADPH → 3(S)-hydroxy-11-cis-docosenoyl-CoA + NADP+  (cytosol)
   Genes: HSD17B12
   Evidence: PMID 10970790

27. Very-Long-Chain (3R)-3-Hydroxyacyl Coenzyme A Dehydratase (HMR_2355), EC 4.2.1.134
   3(S)-hydroxy-11-cis-docosenoyl-CoA → H2O + trans,cis-2,11-docosadienoyl-CoA  (cytosol)
   Genes: HACD3 or HACD4 or HACD2 or HIGD2A or HACD1
   Evidence: PMID 10970790

28. Very-Long-Chain Enoyl Coenzyme A Reductase (HMR_2356), EC 1.3.1.93
   H+ + NADPH + trans,cis-2,11-docosadienoyl-CoA → (11Z)-docosenoyl-CoA + NADP+  (cytosol)
   Genes: TECRL or TECR
   Evidence: PMID 10970790

29. Very-Long-Chain 3-Oxoacyl Coenzyme A Synthase (HMR_2361), EC 2.3.1.199
   (6Z,9Z)-octadecadienoyl-CoA + H+ + malonyl-CoA → 3-oxo-eicosadienoyl-CoA + CO2 + CoA  (cytosol)
   Genes: ELOVL1 or ELOVL2 or ELOVL7 or ELOVL5 or ELOVL4 or ELOVL6 or ELOVL3
   Evidence: PMID 10970790

30. Very-Long-Chain 3-Oxoacyl Coenzyme A Reductase (HMR_2362), EC 1.1.1.330
   3-oxo-eicosadienoyl-CoA + H+ + NADPH → 3(S)-hydroxy-3-oxo-eicosadienoyl-CoA + NADP+  (cytosol)
   Genes: HSD17B12
   Evidence: PMID 10970790

31. Very-Long-Chain (3R)-3-Hydroxyacyl Coenzyme A Dehydratase (HMR_2363), EC 4.2.1.134
   3(S)-hydroxy-3-oxo-eicosadienoyl-CoA → H2O + trans,cis-2,8,11-eicosatrienoyl-CoA  (cytosol)
   Genes: HACD3 or HACD4 or HACD2 or HIGD2A or HACD1
   Evidence: PMID 10970790

32. Very-Long-Chain Enoyl Coenzyme A Reductase (HMR_2364), EC 1.3.1.93
   H+ + NADPH + trans,cis-2,8,11-eicosatrienoyl-CoA → (8Z,11Z)-eicosadienoyl-CoA + NADP+  (cytosol)
   Genes: TECRL or TECR
   Evidence: PMID 10970790